L-histidine biosynthesis in Methanolobus halotolerans

Class: Amino-acid biosynthesis. Proteins placed by automatic annotation (unreviewed entries).

Sub-pathway: L-histidine from 5-phospho-alpha-D-ribose 1-diphosphate
Step 1 of 9: ATP phosphoribosyltransferase (EC 2.4.2.17). Genes: hisG (CUN85_07180, A0A4E0PX83), hisG (CUN85_10165, A0A4E0Q8K2)
  1-(5-phospho-beta-D-ribosyl)-ATP + diphosphate = 5-phospho-alpha-D-ribose 1-diphosphate + ATP [RHEA:18473]
Step 2 of 9: phosphoribosyl-ATP diphosphatase (EC 3.6.1.31). Genes: hisE (CUN85_07950, A0A4E0Q4P8)
  1-(5-phospho-beta-D-ribosyl)-ATP + H2O = 1-(5-phospho-beta-D-ribosyl)-5'-AMP + diphosphate + H(+) [RHEA:22828]
Step 3 of 9: phosphoribosyl-AMP cyclohydrolase (EC 3.5.4.19). Genes: hisI (CUN85_10015, A0A4E0PTZ8)
  1-(5-phospho-beta-D-ribosyl)-5'-AMP + H2O = 1-(5-phospho-beta-D-ribosyl)-5-[(5-phospho-beta-D-ribosylamino)methylideneamino]imidazole-4-carboxamide [RHEA:20049]
Step 4 of 9: 1-(5-phosphoribosyl)-5-[(5-phosphoribosylamino)methylideneamino]imidazole-4-carboxamide isomerase (EC 5.3.1.16). Genes: hisA (CUN85_10160, A0A4E0Q3T2)
  1-(5-phospho-beta-D-ribosyl)-5-[(5-phospho-beta-D-ribosylamino)methylideneamino]imidazole-4-carboxamide = 5-[(5-phospho-1-deoxy-D-ribulos-1-ylimino)methylamino]-1-(5-phospho-beta-D-ribosyl)imidazole-4-carboxamide [RHEA:15469]
Step 5 of 9: imidazole glycerol-phosphate synthase (EC 4.3.2.10). Genes: hisF (CUN85_07835, A0A4E0Q4N3)
  5-[(5-phospho-1-deoxy-D-ribulos-1-ylimino)methylamino]-1-(5-phospho-beta-D-ribosyl)imidazole-4-carboxamide + L-glutamine = D-erythro-1-(imidazol-4-yl)glycerol 3-phosphate + 5-amino-1-(5-phospho-beta-D-ribosyl)imidazole-4-carboxamide + L-glutamate + H(+) [RHEA:24793]
Step 5 of 9: imidazole glycerol-phosphate synthase (EC 4.3.2.10); glutaminase (EC 3.5.1.2). Genes: hisH (CUN85_11390, A0A4E0PSY4)
  5-[(5-phospho-1-deoxy-D-ribulos-1-ylimino)methylamino]-1-(5-phospho-beta-D-ribosyl)imidazole-4-carboxamide + L-glutamine = D-erythro-1-(imidazol-4-yl)glycerol 3-phosphate + 5-amino-1-(5-phospho-beta-D-ribosyl)imidazole-4-carboxamide + L-glutamate + H(+) [RHEA:24793]
  L-glutamine + H2O = L-glutamate + NH4(+) [RHEA:15889]
Step 6 of 9: imidazoleglycerol-phosphate dehydratase (EC 4.2.1.19). Genes: hisB (CUN85_10155, A0A4E0PXT2)
  D-erythro-1-(imidazol-4-yl)glycerol 3-phosphate = 3-(imidazol-4-yl)-2-oxopropyl phosphate + H2O [RHEA:11040]
Step 7 of 9: histidinol-phosphate transaminase (EC 2.6.1.9). Genes: hisC (CUN85_01695, A0A4E0R1T8)
  L-histidinol phosphate + 2-oxoglutarate = 3-(imidazol-4-yl)-2-oxopropyl phosphate + L-glutamate [RHEA:23744]
Step 9 of 9: histidinol dehydrogenase (EC 1.1.1.23). Genes: hisD (CUN85_03450, A0A4E0PWZ7)
  L-histidinol + 2 NAD(+) + H2O = L-histidine + 2 NADH + 3 H(+) [RHEA:20641]
